Organism: Carpinus fangiana
Source: MapMan bin assignment (PLAZA 5.0)

Genes assigned to this bin (2):
- Cfa015797
- Cfa019703

MapMan bin: Cellular respiration > oxidative phosphorylation > ATP synthase complex > peripheral MF1 subcomplex > subunit beta
Identifier: 2.4.6.2.2
Parent bin: Cellular respiration > oxidative phosphorylation > ATP synthase complex > peripheral MF1 subcomplex
